# RNA processing > RNA surveillance > mRNA deadenylation-dependent decay > mRNA deadenylation > CCR4-NOT complex > deadenylase component CAF1

Organism: Pisum sativum
Source: MapMan bin assignment (PLAZA 5.0)

Genes assigned to this bin (6):
- Psat7g033880
- Psat7g033920
- Psat3g030480
- Psat6g083440
- Psat7g033840
- Psat7g034320

Identifier: 16.4.2.1.2.2
Parent bin: RNA processing > RNA surveillance > mRNA deadenylation-dependent decay > mRNA deadenylation > CCR4-NOT complex
